# Pinene, camphor and geraniol degradation - Pectobacterium odoriferum
KEGG pathway pcv00907
Organism: Pectobacterium odoriferum (Prokaryotes > Bacteria > Enterobacteria > Pectobacterium)
Derived from the reference map by orthology, which does not show that the pathway is active here.
Class: Metabolism > Metabolism of terpenoids and polyketides

Reactions
* Geraniol => Geranial. Geraniol + NADP+ <=> Geranial + NADPH + H+ (R03581, EC 1.1.1.183). Catalysed by alcohol/geraniol dehydrogenase (NADP+): BCS7_15155.
* 7-Methyl-3-oxo-6-octenoyl-CoA => 5-Methylhex-4-enoyl-CoA. 7-Methyl-3-oxo-6-octenoyl-CoA + CoA <=> 5-Methylhex-4-enoyl-CoA + Acetyl-CoA (R08091, EC 2.3.1.16). Catalysed by acetyl-CoA acyltransferase: fadA (BCS7_00835), BCS7_14400.
* (2E)-5-Methylhexa-2,4-dienoyl-CoA => 3-Hydroxy-5-methylhex-4-enoyl-CoA. (2E)-5-Methylhexa-2,4-dienoyl-CoA + H2O <=> 3-Hydroxy-5-methylhex-4-enoyl-CoA (R08093, EC 4.2.1.17). Catalysed by 3-hydroxyacyl-CoA dehydrogenase / enoyl-CoA hydratase / 3-hydroxybutyryl-CoA epimerase: fadJ (BCS7_14395); 3-hydroxyacyl-CoA dehydrogenase / enoyl-CoA hydratase / 3-hydroxybutyryl-CoA epimerase / enoyl-CoA isomerase: fadB (BCS7_00840).
* 3-Hydroxy-5-methylhex-4-enoyl-CoA => 5-Methyl-3-oxo-4-hexenoyl-CoA. 3-Hydroxy-5-methylhex-4-enoyl-CoA + NAD+ <=> 5-Methyl-3-oxo-4-hexenoyl-CoA + NADH + H+ (R08094, EC 1.1.1.35). Catalysed by 3-hydroxyacyl-CoA dehydrogenase / enoyl-CoA hydratase / 3-hydroxybutyryl-CoA epimerase: fadJ; 3-hydroxyacyl-CoA dehydrogenase / enoyl-CoA hydratase / 3-hydroxybutyryl-CoA epimerase / enoyl-CoA isomerase: fadB.
* 5-Methyl-3-oxo-4-hexenoyl-CoA => 3-Methylcrotonyl-CoA. 5-Methyl-3-oxo-4-hexenoyl-CoA + CoA <=> 3-Methylcrotonyl-CoA + Acetyl-CoA (R08095, EC 2.3.1.16). Catalysed by acetyl-CoA acyltransferase: fadA, BCS7_14400.
* cis-2-Methyl-5-isopropylhexa-2,5-dienoyl-CoA => 3-Hydroxy-2,6-dimethyl-5-methylene-heptanoyl-CoA. cis-2-Methyl-5-isopropylhexa-2,5-dienoyl-CoA + H2O <=> 3-Hydroxy-2,6-dimethyl-5-methylene-heptanoyl-CoA (R06411, EC 4.2.1.17). Catalysed by 3-hydroxyacyl-CoA dehydrogenase / enoyl-CoA hydratase / 3-hydroxybutyryl-CoA epimerase: fadJ; 3-hydroxyacyl-CoA dehydrogenase / enoyl-CoA hydratase / 3-hydroxybutyryl-CoA epimerase / enoyl-CoA isomerase: fadB.
* trans-2-Methyl-5-isopropylhexa-2,5-dienoyl-CoA => 3-Hydroxy-2,6-dimethyl-5-methylene-heptanoyl-CoA. trans-2-Methyl-5-isopropylhexa-2,5-dienoyl-CoA + H2O <=> 3-Hydroxy-2,6-dimethyl-5-methylene-heptanoyl-CoA (R06412, EC 4.2.1.17). Catalysed by 3-hydroxyacyl-CoA dehydrogenase / enoyl-CoA hydratase / 3-hydroxybutyryl-CoA epimerase: fadJ; 3-hydroxyacyl-CoA dehydrogenase / enoyl-CoA hydratase / 3-hydroxybutyryl-CoA epimerase / enoyl-CoA isomerase: fadB.
* Nerol => cis-Citral. Nerol + NADP+ <=> cis-Citral + NADPH + H+ (R08083, EC 1.1.1.183). Catalysed by alcohol/geraniol dehydrogenase (NADP+): BCS7_15155.
